MapMan bin: Protein translocation > mitochondrion > inner mitochondrion membrane TIM22 insertion system > component Tim8
Species: Solanum tuberosum
Database: MapMan bin assignment (PLAZA 5.0)
Identifier: 23.2.4.2
Parent bin: Protein translocation > mitochondrion > inner mitochondrion membrane TIM22 insertion system

Genes assigned to this bin (2):
- LOC102588018 (mitochondrial import inner membrane translocase subunit TIM8)
- LOC102600679 (mitochondrial import inner membrane translocase subunit TIM8-like)
